Peptidoglycan biosynthesis in Streptomyces griseoflavus Tu4000

Class: Cell wall biogenesis. Proteins placed by automatic annotation (unreviewed entries).

Member: D-alanine--D-alanine ligase (EC 6.3.2.4). Genes: ddl (SSRG_01690, D9XYQ8)
  2 D-alanine + ATP = D-alanyl-D-alanine + ADP + phosphate + H(+) [RHEA:11224]
Member: UDP-N-acetylmuramate dehydrogenase (EC 1.3.1.98). Genes: murB (SSRG_02539, D9XWG1)
  UDP-N-acetyl-alpha-D-muramate + NADP(+) = UDP-N-acetyl-3-O-(1-carboxyvinyl)-alpha-D-glucosamine + NADPH + H(+) [RHEA:12248]
Member: UDP-N-acetylmuramoyl-L-alanine--D-glutamate ligase (EC 6.3.2.9). Genes: murD (SSRG_04638, D9XP17)
  UDP-N-acetyl-alpha-D-muramoyl-L-alanine + D-glutamate + ATP = UDP-N-acetyl-alpha-D-muramoyl-L-alanyl-D-glutamate + ADP + phosphate + H(+) [RHEA:16429]
Member: UDP-N-acetylglucosamine 1-carboxyvinyltransferase (EC 2.5.1.7). Genes: murA (SSRG_03907, D9XY03)
  phosphoenolpyruvate + UDP-N-acetyl-alpha-D-glucosamine = UDP-N-acetyl-3-O-(1-carboxyvinyl)-alpha-D-glucosamine + phosphate [RHEA:18681]
Member: UDP-N-acetylmuramate--L-alanine ligase (EC 6.3.2.8). Genes: murC (SSRG_01161, D9XYN1)
  UDP-N-acetyl-alpha-D-muramate + L-alanine + ATP = UDP-N-acetyl-alpha-D-muramoyl-L-alanine + ADP + phosphate + H(+) [RHEA:23372]
Member: phospho-N-acetylmuramoyl-pentapeptide-transferase (EC 2.7.8.13). Genes: mraY (SSRG_04637, D9XP16)
  UDP-N-acetyl-alpha-D-muramoyl-L-alanyl-gamma-D-glutamyl-meso-2,6-diaminopimeloyl-D-alanyl-D-alanine + di-trans,octa-cis-undecaprenyl phosphate = di-trans,octa-cis-undecaprenyl diphospho-N-acetyl-alpha-D-muramoyl-L-alanyl-D-glutamyl-meso-2,6-diaminopimeloyl-D-alanyl-D-alanine + UMP [RHEA:28386]
Member: undecaprenyldiphospho-muramoylpentapeptide beta-N-acetylglucosaminyltransferase (EC 2.4.1.227). Genes: murG (SSRG_04640, D9XP19)
  di-trans,octa-cis-undecaprenyl diphospho-N-acetyl-alpha-D-muramoyl-L-alanyl-D-glutamyl-meso-2,6-diaminopimeloyl-D-alanyl-D-alanine + UDP-N-acetyl-alpha-D-glucosamine = di-trans,octa-cis-undecaprenyl diphospho-[N-acetyl-alpha-D-glucosaminyl-(1->4)]-N-acetyl-alpha-D-muramoyl-L-alanyl-D-glutamyl-meso-2,6-diaminopimeloyl-D-alanyl-D-alanine + UDP + H(+) [RHEA:31227]
Member: lipid II isoglutaminyl synthase (glutamine-hydrolyzing) (EC 6.3.5.13); glutaminase (EC 3.5.1.2). Genes: gatD (SSRG_05453, D9XX56)
  beta-D-GlcNAc-(1->4)-Mur2Ac(oyl-L-Ala-gamma-D-Glu-L-Lys-D-Ala-D-Ala)-di-trans,octa-cis-undecaprenyl diphosphate + L-glutamine + ATP + H2O = beta-D-GlcNAc-(1->4)-Mur2Ac(oyl-L-Ala-D-isoglutaminyl-L-Lys-D-Ala-D-Ala)-di-trans,octa-cis-undecaprenyl diphosphate + L-glutamate + ADP + phosphate + H(+) [RHEA:57928]
  L-glutamine + H2O = L-glutamate + NH4(+) [RHEA:15889]
Member: lipid II isoglutaminyl synthase (glutamine-hydrolyzing) (EC 6.3.5.13). Genes: murT (SSRG_05454, D9XX57)
  beta-D-GlcNAc-(1->4)-Mur2Ac(oyl-L-Ala-gamma-D-Glu-L-Lys-D-Ala-D-Ala)-di-trans,octa-cis-undecaprenyl diphosphate + L-glutamine + ATP + H2O = beta-D-GlcNAc-(1->4)-Mur2Ac(oyl-L-Ala-D-isoglutaminyl-L-Lys-D-Ala-D-Ala)-di-trans,octa-cis-undecaprenyl diphosphate + L-glutamate + ADP + phosphate + H(+) [RHEA:57928]
  beta-D-GlcNAc-(1->4)-Mur2Ac(oyl-L-Ala-gamma-D-O-P-Glu-L-Lys-D-Ala-D-Ala)-di-trans,octa-cis-undecaprenyl diphosphate + NH4(+) = beta-D-GlcNAc-(1->4)-Mur2Ac(oyl-L-Ala-D-isoglutaminyl-L-Lys-D-Ala-D-Ala)-di-trans,octa-cis-undecaprenyl diphosphate + phosphate + H(+) [RHEA:57932]
  beta-D-GlcNAc-(1->4)-Mur2Ac(oyl-L-Ala-gamma-D-Glu-L-Lys-D-Ala-D-Ala)-di-trans,octa-cis-undecaprenyl diphosphate + ATP = beta-D-GlcNAc-(1->4)-Mur2Ac(oyl-L-Ala-gamma-D-O-P-Glu-L-Lys-D-Ala-D-Ala)-di-trans,octa-cis-undecaprenyl diphosphate + ADP [RHEA:59488]
Other members. Genes: SSRG_04573 (D9XMQ5), SSRG_04635 (D9XP14), SSRG_02293 (D9XST2), SSRG_02354 (D9XUA4), SSRG_03622 (D9XUI1), SSRG_01805 (D9Y029), SSRG_01806 (D9Y030), SSRG_05870 (D9Y273)
